EMBL GEMs Sphingomonas adhaesiva NBRC 15099: Glycolysis / Gluconeogenesis
Organism: Sphingomonas adhaesiva NBRC 15099
21 reactions and 24 genes.
The model file names no subsystems; reactions are grouped by the subsystem or pathway that their identifiers have in BiGG, VMH, KEGG or MetaCyc, so a group may be only a fragment of its pathway.

1. Alcohol dehydrogenase (ethanol, NADP), EC 1.1.1.1, 1.1.1.184, 1.1.1.2
   Ethanol + NADP+ <-> Acetaldehyde + H+ + NADPH  (cytosol)
   Genes: WP_066710983.1

2. Enolase, EC 4.2.1.11
   D-Glycerate 2-phosphate <-> H2O + Phosphoenolpyruvate  (cytosol)
   Genes: WP_066706129.1

3. Pyruvate kinase, EC 2.7.1.40
   ADP + H+ + Phosphoenolpyruvate -> ATP + Pyruvate  (cytosol)
   Genes: WP_066711065.1 or WP_066711329.1

4. L-lactate dehydrogenase, EC 1.1.1.27
   L-Lactate + NAD+ <-> H+ + NADH + Pyruvate  (cytosol)
   Genes: WP_066708517.1

5. Pyruvate-ferredoxin oxidoreductase, EC 1.2.7.1, 1.2.7.11
   CoA + Pyruvate + 2 Oxidized ferredoxin -> Acetyl-CoA + CO2 + H+ + 2 Reduced ferredoxin  (cytosol)

6. Fructose-bisphosphate aldolase, EC 4.1.2.13
   D-Fructose 1,6-bisphosphate <-> Dihydroxyacetone phosphate + Glyceraldehyde 3-phosphate  (cytosol)
   Genes: WP_066707190.1

7. Triose-phosphate isomerase, EC 5.3.1.1
   Dihydroxyacetone phosphate <-> Glyceraldehyde 3-phosphate  (cytosol)
   Genes: WP_066710063.1 or WP_066711967.1

8. Glyceraldehyde-3-phosphate dehydrogenase, EC 1.2.1.59
   Glyceraldehyde 3-phosphate + NAD+ + Phosphate <-> 3-Phospho-D-glyceroyl phosphate + H+ + NADH  (cytosol)
   Genes: WP_066710069.1

9. Phosphoglycerate kinase, EC 2.7.2.3
   3-Phospho-D-glycerate + ATP <-> 3-Phospho-D-glyceroyl phosphate + ADP  (cytosol)
   Genes: WP_066710063.1

10. Fructose-bisphosphatase, EC 3.1.3.11
   D-Fructose 1,6-bisphosphate + H2O -> D-Fructose 6-phosphate + Phosphate  (cytosol)
   Genes: WP_066711980.1 or WP_066713759.1

11. Glucose 6 phosphate isomerase, EC 5.3.1.9
   Beta D glucose 6 phosphate <-> D-Fructose 6-phosphate  (cytosol)
   Genes: WP_066711446.1

12. Glucose-6-phosphate isomerase, EC 5.3.1.9
   D-Glucose 6-phosphate <-> D-Fructose 6-phosphate  (cytosol)
   Genes: WP_066711446.1

13. Hexokinase (D-glucose:ATP), EC 2.7.1.2
   ATP + D-Glucose -> ADP + D-Glucose 6-phosphate + H+  (cytosol)
   Genes: WP_066706709.1 or WP_066711071.1

14. PEPCK re, EC 4.1.1.32
   GTP + Oxaloacetate -> CO2 + GDP + Phosphoenolpyruvate  (cytosol)
   Genes: WP_066710158.1

15. Phosphoglycerate mutase, EC 5.4.2.12
   D-Glycerate 2-phosphate <-> 3-Phospho-D-glycerate  (cytosol)
   Genes: WP_066706595.1 or WP_066709290.1 or WP_066711834.1

16. 1,4-alpha-glucan branching enzyme (glycogen -> bglycogen), EC 2.4.1.18
   Glycogen -> Branching glycogen  (cytosol)
   Genes: WP_066708458.1

17. Glycogen phosphorylase, EC 2.4.1.1
   Branching glycogen + Phosphate -> D-Glucose 1-phosphate  (cytosol)
   Genes: WP_066708492.1

18. Glucose-1-phosphate adenylyltransferase, EC 2.7.7.27
   ATP + D-Glucose 1-phosphate + H+ -> ADPglucose + Diphosphate  (cytosol)
   Genes: WP_066708455.1 or WP_066709166.1

19. Glycogen synthase (ADPGlc), EC 2.4.1.21
   ADPglucose -> ADP + Glycogen + H+  (cytosol)
   Genes: WP_066708490.1

20. Glycogen phosphorylase
   Glycogen + Phosphate -> D-Glucose 1-phosphate  (cytosol)
   Genes: WP_066708492.1

21. Glycogen debranching enzyme (bglycogen -> glycogen), EC 2.4.1.18
   Branching glycogen -> Glycogen  (cytosol)
   Genes: WP_083956880.1

Genes: WP_066710983.1, WP_066706129.1, WP_066707190.1, WP_066711980.1, WP_066713759.1, WP_066711446.1, WP_066710069.1, WP_066708458.1, WP_066708492.1, WP_066708490.1, WP_083956880.1, WP_066708455.1, WP_066709166.1, WP_066706709.1, WP_066711071.1, WP_066708517.1, WP_066710158.1, WP_066710063.1, WP_066706595.1, WP_066709290.1, WP_066711834.1, WP_066711065.1, WP_066711329.1, WP_066711967.1